Pathway: Glyoxylate and dicarboxylate metabolism - Bipolaris oryzae
KEGG pathway bor00630
Organism: Bipolaris oryzae (Eukaryotes > Fungi > Ascomycetes > Dothideomycetes)
The steps and any description are KEGG's general ones. This genome's genes are matched to them by orthology.
Class: Metabolism > Carbohydrate metabolism

Glyoxylate cycle (module M00012, complete in this genome):
1. Acetyl-CoA + Oxaloacetate <=> Citrate. Citrate + CoA <=> Acetyl-CoA + H2O + Oxaloacetate (R00351, EC 2.3.3.1, 2.3.3.5). Catalysed by citrate synthase: COCMIDRAFT_101520, COCMIDRAFT_107988, COCMIDRAFT_32307.
2. Citrate <=> cis-Aconitate. Citrate <=> cis-Aconitate + H2O (R01325, EC 4.2.1.3). Catalysed by aconitate hydratase: COCMIDRAFT_105371.
3. cis-Aconitate <=> Isocitrate. Isocitrate <=> cis-Aconitate + H2O (R01900, EC 4.2.1.3). Catalysed by aconitate hydratase: COCMIDRAFT_105371.
4. Isocitrate => Glyoxylate. Isocitrate <=> Succinate + Glyoxylate (R00479, EC 4.1.3.1). Catalysed by isocitrate/methylisocitrate lyase: COCMIDRAFT_32306, COCMIDRAFT_6953.
5. Acetyl-CoA + Glyoxylate <=> (S)-Malate. (S)-Malate + CoA <=> Acetyl-CoA + H2O + Glyoxylate (R00472, EC 2.3.3.9). Catalysed by malate synthase: COCMIDRAFT_38815.
6. (S)-Malate <=> Oxaloacetate. (S)-Malate + NAD+ <=> Oxaloacetate + NADH + H+ (R00342, EC 1.1.1.37). Catalysed by malate dehydrogenase: COCMIDRAFT_29463, COCMIDRAFT_85710.

Photorespiration (module M00532, partly present):
1. D-Ribulose 1,5-bisphosphate => 2-Phosphoglycolate + 3-Phospho-D-glycerate. Reaction R03140. No gene is listed for this step.
2. 2-Phosphoglycolate => Glycolate. Reaction R01334. No gene is listed for this step.
3. Glycolate + Oxygen <=> Glyoxylate + Hydrogen peroxide. Reaction R00475. No gene is listed for this step.
4. Hydrogen peroxide => Oxygen. 2 Hydrogen peroxide <=> Oxygen + 2 H2O (R00009, EC 1.11.1.6). Catalysed by catalase: COCMIDRAFT_104960, COCMIDRAFT_25885, COCMIDRAFT_79517, COCMIDRAFT_88870.
5. From the product of step 3: Glyoxylate + L-Glutamate => 2-Oxoglutarate + Glycine. Glycine + 2-Oxoglutarate <=> Glyoxylate + L-Glutamate (R00372, EC 2.6.1.44). Catalysed by alanine-glyoxylate transaminase / serine-glyoxylate transaminase / serine-pyruvate transaminase: COCMIDRAFT_101897.
  Alternative to step 5: Glyoxylate => Glycine. L-Alanine + Glyoxylate <=> Pyruvate + Glycine (R00369, EC 2.6.1.44). Catalysed by alanine-glyoxylate transaminase / serine-glyoxylate transaminase / serine-pyruvate transaminase: COCMIDRAFT_101897.
6. Glycine => L-Serine. 5,10-Methylenetetrahydrofolate + Glycine + H2O <=> Tetrahydrofolate + L-Serine (R00945, EC 2.1.2.1). Catalysed by glycine hydroxymethyltransferase: COCMIDRAFT_21258, COCMIDRAFT_36019.
7. L-Serine + Glyoxylate <=> Hydroxypyruvate + Glycine (R00588, EC 2.6.1.45). Catalysed by alanine-glyoxylate transaminase / serine-glyoxylate transaminase / serine-pyruvate transaminase: COCMIDRAFT_101897.
8. Hydroxypyruvate => D-Glycerate. D-Glycerate + NAD+ <=> Hydroxypyruvate + NADH + H+ (R01388, EC 1.1.1.26, 1.1.1.81). Catalysed by glyoxylate reductase: COCMIDRAFT_87762; glyoxylate/hydroxypyruvate reductase: COCMIDRAFT_8481. Alternatively: D-Glycerate + NADP+ <=> Hydroxypyruvate + NADPH + H+ (R01392, EC 1.1.1.79, 1.1.1.81). Catalysed by glyoxylate/hydroxypyruvate reductase: COCMIDRAFT_8481.
9. D-Glycerate => 3-Phospho-D-glycerate. ATP + D-Glycerate <=> ADP + 3-Phospho-D-glycerate (R01514, EC 2.7.1.31). Catalysed by D-glycerate 3-kinase: COCMIDRAFT_29499.
10. From the product of step 7: Glycine => Ammonia. Glycine + Tetrahydrofolate + NAD+ <=> 5,10-Methylenetetrahydrofolate + Ammonia + CO2 + NADH + H+ (R01221, EC 1.4.1.27). Catalysed by glycine cleavage system P protein (glycine dehydrogenase): COCMIDRAFT_3870; glycine cleavage system T protein (aminomethyltransferase): COCMIDRAFT_97772; glycine cleavage system H protein: COCMIDRAFT_22528.

Further reactions:
  Acetyl-CoA => Acetoacetyl-CoA. 2 Acetyl-CoA <=> CoA + Acetoacetyl-CoA (R00238, EC 2.3.1.9). Catalysed by acetyl-CoA C-acetyltransferase: COCMIDRAFT_105956, COCMIDRAFT_37719.
  Formate <=> CO2. Formate + NAD+ <=> H+ + CO2 + NADH (R00519, EC 1.17.1.9). Catalysed by formate dehydrogenase: COCMIDRAFT_2209.
  Oxalate => Oxalyl-CoA. ATP + Oxalate + CoA <=> AMP + Diphosphate + Oxalyl-CoA (R01558, EC 6.2.1.8). Catalysed by oxalate---CoA ligase: COCMIDRAFT_4089.
  Glycolate <=> Glyoxylate. Glycolate + NADP+ <=> Glyoxylate + NADPH + H+ (R00465, EC 1.1.1.79). Catalysed by glyoxylate/hydroxypyruvate reductase: COCMIDRAFT_8481.
  Glycolate <=> Glyoxylate. Glycolate + NAD+ <=> Glyoxylate + NADH + H+ (R00717, EC 1.1.1.26). Catalysed by glyoxylate reductase: COCMIDRAFT_87762.
  L-Glutamate => L-Glutamine. ATP + L-Glutamate + Ammonia <=> ADP + Orthophosphate + L-Glutamine (R00253, EC 6.3.1.2). Catalysed by glutamine synthetase: COCMIDRAFT_22344, COCMIDRAFT_92493.
  D-Glycerate => 2-Phospho-D-glycerate. D-Glycerate + ATP <=> 2-Phospho-D-glycerate + ADP (R08572, EC 2.7.1.165). Catalysed by glycerate 2-kinase: COCMIDRAFT_9407.
  Acetate => Acetyl-CoA. ATP + Acetate + CoA <=> AMP + Diphosphate + Acetyl-CoA (R00235, EC 6.2.1.1). Catalysed by acetyl-CoA synthetase: COCMIDRAFT_32303.
  4-Hydroxy-2-oxoglutarate <=> Pyruvate + Glyoxylate (R00470, EC 4.1.3.16). Catalysed by 4-hydroxy-2-oxoglutarate aldolase: COCMIDRAFT_23190, COCMIDRAFT_26603, COCMIDRAFT_8673.
  N-Formylderivatives => Formate. Formamide + H2O <=> Formate + Ammonia (R00524, EC 3.5.1.49). Catalysed by formamidase: COCMIDRAFT_79838.
  N-Formylderivatives => Formate. 10-Formyltetrahydrofolate + H2O <=> Formate + Tetrahydrofolate (R00944, EC 3.5.1.10). Catalysed by formyltetrahydrofolate deformylase: COCMIDRAFT_2259.
  N-Formylderivatives => Formate. L-Formylkynurenine + H2O <=> Formate + L-Kynurenine (R01959, EC 3.5.1.9). Catalysed by kynurenine formamidase: COCMIDRAFT_90070.

Compounds on the reference map, across all species:
Oxygen; CO2; Ammonia; Pyruvate; Acetyl-CoA; L-Glutamate; 2-Oxoglutarate; Hydrogen peroxide; Acetate; Oxaloacetate; Glycine; Succinate; Glyoxylate; Formate; L-Glutamine; L-Serine; Succinyl-CoA; Propanoyl-CoA; Glycerone phosphate; Butanoyl-CoA; (S)-Malate; Citrate; Glycolate; Hydroxypyruvate; 3-Phospho-D-glycerate; Oxalate; D-Glycerate; Glycolaldehyde; Isocitrate; Oxalyl-CoA; Acetoacetyl-CoA; cis-Aconitate; meso-Tartaric acid; 2-Phospho-D-glycerate; (S)-Methylmalonyl-CoA; Formyl-CoA; Crotonoyl-CoA; Pentanoyl-CoA; (R,R)-Tartaric acid; Dihydroxyfumarate; 2-Phosphoglycolate; 4-Hydroxy-2-oxoglutarate; 2-Hydroxy-3-oxopropanoate; D-Ribulose 1,5-bisphosphate; (R)-Methylmalonyl-CoA; Ethylene glycol; Mesaconate; 3-Ethylmalate; 3-Oxalomalate; 3-Propylmalate; Formyl phosphate; 2-Hydroxy-3-oxoadipate; 2-Hydroxy-3-oxosuccinate; trans-2,3-Epoxysuccinate; (R)-3-Hydroxybutanoyl-CoA; L-threo-3-Methylaspartate; L-Malyl-CoA; L-erythro-3-Methylmalyl-CoA; 2-Methylfumaryl-CoA; N-Formylderivatives; (2S)-Ethylmalonyl-CoA; (2S)-Methylsuccinyl-CoA; (2R)-Ethylmalonyl-CoA; D-Ribulose 1-phosphate

Modules complete in this genome:
  Glyoxylate cycle (M00012)

Related pathways:
  Glycolysis / Gluconeogenesis; Citrate cycle (TCA cycle); Pentose phosphate pathway; Ascorbate and aldarate metabolism; Fatty acid degradation; Purine metabolism; Alanine, aspartate and glutamate metabolism; Glycine, serine and threonine metabolism; Pyruvate metabolism; Carbon fixation by Calvin cycle; Vitamin B6 metabolism; Nitrogen metabolism
